Nucleotide Salvage Pathway in Nocardioides dokdonensis FR1436
Subsystem of EMBL GEMs Nocardioides dokdonensis FR1436, a genome-scale metabolic model of Nocardioides dokdonensis FR1436. It holds 86 reactions and 49 genes.
The model file names no subsystems; reactions are grouped by the subsystem or pathway that their identifiers have in BiGG, VMH, KEGG or MetaCyc, so a group may be only a fragment of its pathway.

reaction | equation | compartment | EC | gene rule | PMID
ADA: Adenosine deaminase | Adenosine + H+ + H2O => Inosine + Ammonium | cytosol | 3.5.4.4 | WP_068105347.1 or WP_068109714.1 | -
PUNP5: Purine-nucleoside phosphorylase (Inosine) | Inosine + Phosphate <=> Hypoxanthine + Alpha-D-Ribose 1-phosphate | cytosol | 2.4.2.15 | WP_068105323.1 | -
HXAND: Hypoxanthine dehydrogenase | H2O + Hypoxanthine + NAD+ => H+ + NADH + Xanthine | cytosol | 1.17.1.4 | WP_068106037.1 | -
PUNP7: Purine-nucleoside phosphorylase (Xanthosine) | Phosphate + Xanthosine <=> Alpha-D-Ribose 1-phosphate + Xanthine | cytosol | 2.4.2.1 | WP_068105323.1 | -
PUNP1: Purine-nucleoside phosphorylase (Adenosine) | Adenosine + Phosphate <=> Adenine + Alpha-D-Ribose 1-phosphate | cytosol | 2.4.2.1 | WP_068105323.1 | -
ADD: Adenine deaminase | Adenine + H+ + H2O => Hypoxanthine + Ammonium | cytosol | 3.5.4.2 | WP_068110312.1 | -
HXPRT: Hypoxanthine phosphoribosyltransferase (Hypoxanthine) | Hypoxanthine + 5-Phospho-alpha-D-ribose 1-diphosphate => IMP + Diphosphate | cytosol | 2.4.2.8 | WP_068108110.1 | -
PUNP6: Purine-nucleoside phosphorylase (Deoxyinosine) | Deoxyinosine + Phosphate <=> 2-Deoxy-D-ribose 1-phosphate + Hypoxanthine | cytosol | 2.4.2.4 | WP_068105323.1 | -
PUNP2: Purine-nucleoside phosphorylase (Deoxyadenosine) | Deoxyadenosine + Phosphate <=> 2-Deoxy-D-ribose 1-phosphate + Adenine | cytosol | 2.4.2.1 | WP_068105323.1 | -
PUNP4: Purine-nucleoside phosphorylase (Deoxyguanosine) | Deoxyguanosine + Phosphate <=> 2-Deoxy-D-ribose 1-phosphate + Guanine | cytosol | 2.4.2.4 | WP_068105323.1 | -
TMDPP: Thymidine phosphorylase | Phosphate + Thymidine <=> 2-Deoxy-D-ribose 1-phosphate + Thymine | cytosol | 2.4.2.4 | WP_068105353.1 | -
GUAD: Guanine deaminase | Guanine + H+ + H2O => Ammonium + Xanthine | cytosol | 3.5.4.3 | WP_068113733.1 | -
XAND: Xanthine dehydrogenase | H2O + NAD+ + Xanthine => H+ + NADH + Urate | cytosol | 1.17.1.4 | WP_068106037.1 | -
GUAPRT: Guanine phosphoribosyltransferase | Guanine + 5-Phospho-alpha-D-ribose 1-diphosphate => GMP + Diphosphate | cytosol | 2.4.2.8 | WP_084527665.1 | -
GK1: Guanylate kinase (GMP:ATP) | ATP + GMP <=> ADP + GDP | cytosol | 2.7.4.8 | WP_084527677.1 | -
PUNP3: Purine-nucleoside phosphorylase (Guanosine) | Guanosine + Phosphate <=> Guanine + Alpha-D-Ribose 1-phosphate | cytosol | 2.4.2.15 | WP_068105323.1 | -
ADPT: Adenine phosphoribosyltransferase | Adenine + 5-Phospho-alpha-D-ribose 1-diphosphate => AMP + Diphosphate | cytosol | 2.4.2.8 | WP_084527665.1 | -
ADK1: Adenylate kinase | AMP + ATP <=> 2 ADP | cytosol | 2.7.4.3 | WP_068105878.1 | -
ADK3: Adentylate kinase (GTP) | AMP + GTP <=> ADP + GDP | cytosol | 2.7.4.4 | WP_068105878.1 | -
ADNCYC: Adenylate cyclase | ATP => CAMP + Diphosphate | cytosol | 4.6.1.1 | WP_068114097.1 or WP_084527414.1 | -
PDE1: 3',5'-cyclic-nucleotide phosphodiesterase | CAMP + H2O => AMP + H+ | cytosol | 3.1.4.53 | WP_068106638.1 | -
ADNK1: Adenosine kinase | Adenosine + ATP => ADP + AMP + H+ | cytosol | 2.7.1.74 | WP_068105878.1 or WP_068114893.1 | -
ADPRDP: ADPribose diphosphatase | ADPribose + H2O => AMP + 2 H+ + Alpha-D-Ribose 5-phosphate | cytosol | 3.6.1.13 | WP_068108182.1 or WP_068110710.1 or WP_068111498.1 or WP_068112595.1 or WP_084527149.1 | -
ATPHs: ATP amine hydrolysis (spontaneous) | ATP + H+ + H2O => ITP + Ammonium | cytosol | 3.5.4.18 | none (spontaneous) | -
ADK4: Adentylate kinase (ITP) | AMP + ITP <=> ADP + IDP | cytosol | - | WP_068105878.1 | -
NTP10: Nucleoside-triphosphatase (ITP) | H2O + ITP => H+ + IDP + Phosphate | cytosol | 3.6.1.5 | WP_068113568.1 | -
NTPP9: Nucleoside triphosphate pyrophosphorylase (itp) | H2O + ITP => H+ + IMP + Diphosphate | cytosol | 3.6.1.8 | WP_068109653.1 | -
CSND: Cytosine deaminase | Cytosine + H+ + H2O => Ammonium + Uracil | cytosol | 3.5.4.1 | WP_068105555.1 or WP_068114530.1 | -
UPPRT: Uracil phosphoribosyltransferase | 5-Phospho-alpha-D-ribose 1-diphosphate + Uracil => Diphosphate + UMP | cytosol | 2.4.2.9 | WP_068107846.1 or WP_068111315.1 | -
NTD2: 5'-nucleotidase (UMP) | H2O + UMP => Phosphate + Uridine | cytosol | 3.1.3.5 | WP_068108936.1 | -
URIK1: Uridine kinase  ATPUridine | ATP + Uridine => ADP + H+ + UMP | cytosol | 2.7.1.48 | - | -
UMPK: UMP kinase | ATP + UMP <=> ADP + UDP | cytosol | 2.7.4.4 | WP_068110223.1 or WP_084528158.1 | -
CYTD: Cytidine deaminase | Cytidine + H+ + H2O => Ammonium + Uridine | cytosol | 3.5.4.5 | WP_068105356.1 | -
CYTK1: Cytidylate kinase (CMP) | ATP + CMP <=> ADP + CDP | cytosol | 2.7.4.25 | WP_084528158.1 | -
NDPK3: Nucleoside-diphosphate kinase (ATP:CDP) | ATP + CDP <=> ADP + CTP | cytosol | 2.7.4.6 | WP_068109835.1 | -
NTP5: Nucleoside-triphosphatase (CTP) | CTP + H2O => CDP + H+ + Phosphate | cytosol | 3.6.1.5 | WP_068113568.1 | -
RNDR3: Ribonucleoside-diphosphate reductase (CDP) | CDP + Reduced thioredoxin => DCDP + H2O + Oxidized thioredoxin | cytosol | 1.17.4.1 | WP_068108664.1 or WP_068108930.1 or WP_068113694.1 | -
CYTK2: Cytidylate kinase (dCMP) | ATP + DCMP <=> ADP + DCDP | cytosol | 2.7.4.25 | WP_084528158.1 | -
NDPK7: Nucleoside-diphosphate kinase (ATP:dCDP) | ATP + DCDP <=> ADP + DCTP | cytosol | 2.7.4.6 | WP_068109835.1 | -
DCTPD: DCTP deaminase | DCTP + H+ + H2O => DUTP + Ammonium | cytosol | 3.5.4.13 | WP_068114395.1 | -
DUTPDP: DUTP diphosphatase | DUTP + H2O => DUMP + H+ + Diphosphate | cytosol | 3.6.1.23 | WP_068112706.1 | -
NTD1: 5'-nucleotidase (dUMP) | DUMP + H2O => Deoxyuridine + Phosphate | cytosol | 3.1.3.89 | WP_068108936.1 | -
DURIK1: Deoxyuridine kinase (ATP:Deoxyuridine) | ATP + Deoxyuridine => ADP + DUMP + H+ | cytosol | 2.7.1.21 | WP_068112738.1 | -
TMDS: Thymidylate synthase | DUMP + 5,10-Methylenetetrahydrofolate => 7,8-Dihydrofolate + DTMP | cytosol | 2.1.1.45 | WP_068107266.1 or WP_068111031.1 | -
DTMPK: DTMP kinase | ATP + DTMP <=> ADP + DTDP | cytosol | 2.7.4.9 | WP_068107983.1 | -
NDPK4: Nucleoside-diphosphate kinase (ATP:dTDP) | ATP + DTDP <=> ADP + DTTP | cytosol | 2.7.4.6 | WP_068109835.1 | -
NTPP7: Nucleoside triphosphate pyrophosphorylase (dttp) | DTTP + H2O => DTMP + H+ + Diphosphate | cytosol | 3.6.1.19 | WP_084528081.1 | -
NTD5: 5'-nucleotidase (dTMP) | DTMP + H2O => Phosphate + Thymidine | cytosol | 3.1.3.89 | WP_068108936.1 | -
TMDK1: Thymidine kinase (ATP:thymidine) | ATP + Thymidine => ADP + DTMP + H+ | cytosol | 2.7.1.21 | WP_068112738.1 | -
NDPK6: Nucleoside-diphosphate kinase (ATP:dUDP) | ATP + DUDP <=> ADP + DUTP | cytosol | 2.7.4.6 | WP_068109835.1 | -
NTPP3: Nucleoside triphosphate pyrophosphorylase (dctp) | DCTP + H2O => DCMP + H+ + Diphosphate | cytosol | 3.6.1.65 | WP_068108182.1 or WP_084527647.1 or WP_084528081.1 or WP_084528229.1 | -
NTPP4: Nucleoside triphosphate pyrophosphorylase (ctp) | CTP + H2O => CMP + H+ + Diphosphate | cytosol | 3.6.1.8 | WP_068108182.1 or WP_084527647.1 or WP_084528081.1 or WP_084528229.1 | -
RNTR3c: Ribonucleoside-triphosphate reductase (CTP) (flavodoxin) | CTP + Flavodoxin (reduced) - obsolete => DCTP + H2O + Flavodoxin (oxidized) - obsolete | cytosol | - | - | -
DADA: Deoxyadenosine deaminase | Deoxyadenosine + H+ + H2O => Deoxyinosine + Ammonium | cytosol | 3.5.4.4 | WP_068109714.1 | -
GTPH1: GTP diphosphohydrolase | GTP + 2 H2O => GMP + 2 H+ + 2 Phosphate | cytosol | 3.6.1.5 | WP_068111230.1 | -
GTPHs: GTP amine hydrolysis (spontaneous) | GTP + H+ + H2O => Ammonium + XTP | cytosol | - | none (spontaneous) | -
NTPP11: Nucleoside triphosphate pyrophosphorylase (xtp) | H2O + XTP => H+ + Diphosphate + Xanthosine 5'-phosphate | cytosol | 3.6.1.66 | WP_068109653.1 | -
GUACYC: Guanylate cyclase | GTP => 3',5'-Cyclic GMP + Diphosphate | cytosol | 4.6.1.2 | - | -
PDE4: 3',5'-cyclic-nucleotide phosphodiesterase | 3',5'-Cyclic GMP + H2O => GMP + H+ | cytosol | 3.1.4.35 | WP_068106638.1 | -
NDPK1: Nucleoside-diphosphate kinase (ATP:GDP) | ATP + GDP <=> ADP + GTP | cytosol | 2.7.4.6 | WP_068109835.1 | -
NDPK2: Nucleoside-diphosphate kinase (ATP:UDP) | ATP + UDP <=> ADP + UTP | cytosol | 2.7.4.6 | WP_068109835.1 | -
NTPP8: Nucleoside triphosphate pyrophosphorylase (utp) | H2O + UTP => H+ + Diphosphate + UMP | cytosol | 3.6.1.8 | WP_084528081.1 | -
NNATr: Nicotinate-nucleotide adenylyltransferase | ATP + H+ + Nicotinate D-ribonucleotide <=> Deamino-NAD+ + Diphosphate | cytosol | 2.7.7.18 | WP_084527149.1 or WP_084527851.1 | -
NTD10pp: 5'-nucleotidase (XMP) | H2O + Xanthosine 5'-phosphate => Phosphate + Xanthosine | periplasm | 3.1.3.5 | WP_084528140.1 | -
NTD11pp: 5'-nucleotidase (IMP) | H2O + IMP => Inosine + Phosphate | periplasm | 3.1.3.5 | WP_084528140.1 | -
NTD2pp: 5'-nucleotidase (UMP) | H2O + UMP => Phosphate + Uridine | periplasm | 3.1.3.5 | WP_084528140.1 | -
NTD3pp: 5'-nucleotidase (dCMP) | DCMP + H2O => Deoxycytidine + Phosphate | periplasm | 3.1.3.89 | WP_084528140.1 | -
NTD4pp: 5'-nucleotidase (CMP) | CMP + H2O => Cytidine + Phosphate | periplasm | 3.1.3.91 | WP_084528140.1 | -
NTD5pp: 5'-nucleotidase (dTMP) | DTMP + H2O => Phosphate + Thymidine | periplasm | 3.1.3.89 | WP_084528140.1 | -
NTD6pp: 5'-nucleotidase (dAMP) | DAMP + H2O => Deoxyadenosine + Phosphate | periplasm | 3.1.3.89 | WP_084528140.1 | -
NTD8pp: 5'-nucleotidase (dGMP) | DGMP + H2O => Deoxyguanosine + Phosphate | periplasm | 3.1.3.89 | WP_084528140.1 | -
NTD9pp: 5'-nucleotidase (GMP) | GMP + H2O => Guanosine + Phosphate | periplasm | 3.1.3.5 | WP_084528140.1 | -
NTP3: Nucleoside-triphosphatase (GTP) | GTP + H2O => GDP + H+ + Phosphate | cytosol | 3.6.5.6 | WP_068113568.1 | -
NTPP2: Nucleoside triphosphate pyrophosphorylase (gtp) | GTP + H2O => GMP + H+ + Diphosphate | cytosol | 3.6.1.8 | WP_068108607.1 or WP_068110710.1 or WP_084528081.1 | -
NTPP6: Nucleoside triphosphate pyrophosphorylase (atp) | ATP + H2O => AMP + H+ + Diphosphate | cytosol | 3.6.1.8 | WP_084528081.1 | -
NTPTP2: Nucleoside triphosphate tripolyhydrolase | GTP + H2O => Guanosine + Inorganic triphosphate | cytosol | - | WP_068113062.1 | -
RNDR1: Ribonucleoside-diphosphate reductase (ADP) | ADP + Reduced thioredoxin => DADP + H2O + Oxidized thioredoxin | cytosol | 1.17.4.1 | WP_068108664.1 or WP_068108930.1 or WP_068113694.1 | -
DADK: Deoxyadenylate kinase | ATP + DAMP <=> ADP + DADP | cytosol | 2.7.4.3 | WP_068105878.1 or WP_084528020.1 | -
NDPK8: Nucleoside-diphosphate kinase (ATP:dADP) | ATP + DADP <=> ADP + DATP | cytosol | 2.7.4.6 | WP_068109835.1 | -
NTPP5: Nucleoside triphosphate pyrophosphorylase (datp) | DATP + H2O => DAMP + H+ + Diphosphate | cytosol | 3.6.1.19 | WP_084528081.1 | -
RNDR2: Ribonucleoside-diphosphate reductase (GDP) | GDP + Reduced thioredoxin => DGDP + H2O + Oxidized thioredoxin | cytosol | 1.17.4.1 | WP_068108664.1 or WP_068108930.1 or WP_068113694.1 | -
DGK1: Deoxyguanylate kinase (dGMP:ATP) | ATP + DGMP <=> ADP + DGDP | cytosol | 2.7.4.8 | WP_084527677.1 | -
NDPK5: Nucleoside-diphosphate kinase (ATP:dGDP) | ATP + DGDP <=> ADP + DGTP | cytosol | 2.7.4.6 | WP_068109835.1 | -
NTPP1: Nucleoside triphosphate pyrophosphorylase (dgtp) | DGTP + H2O => DGMP + H+ + Diphosphate | cytosol | 3.6.1.19 | WP_068108607.1 or WP_068110710.1 or WP_084528081.1 | -
NTPTP1: Nucleoside triphosphate tripolyhydrolase | DGTP + H2O => Deoxyguanosine + Inorganic triphosphate | cytosol | 3.1.5.1 | WP_068113062.1 | -
RNDR4: Ribonucleoside-diphosphate reductase (UDP) | Reduced thioredoxin + UDP => DUDP + H2O + Oxidized thioredoxin | cytosol | 1.17.4.1 | WP_068108664.1 or WP_068108930.1 or WP_068113694.1 | -